EMBL GEMs Fischerella thermalis PCC 7521: Transport, Inner Membrane
Organism: Fischerella thermalis PCC 7521
91 reactions and 42 genes.
The model file names no subsystems; reactions are grouped by the subsystem or pathway that their identifiers have in BiGG, VMH, KEGG or MetaCyc, so a group may be only a fragment of its pathway.

1. 1,2 diacylglycerol transport via flipping (periplasm to cytoplasm, n-C16:0) (12DGR160tipp)
   1,2-Diacyl-sn-glycerol (dihexadecanoyl, n-C16:0) [periplasm] -> 1,2-Diacyl-sn-glycerol (dihexadecanoyl, n-C16:0) [cytosol]

2. 1,2 diacylglycerol transport via flipping (periplasm to cytoplasm, n-C16:1) (12DGR161tipp)
   1,2-Diacyl-sn-glycerol (dihexadec-9-enoyl, n-C16:1) [periplasm] -> 1,2-Diacyl-sn-glycerol (dihexadec-9-enoyl, n-C16:1) [cytosol]

3. 1,2 diacylglycerol transport via flipping (periplasm to cytoplasm, n-C18:1) (12DGR181tipp)
   1,2-Diacyl-sn-glycerol (dioctadec-11-enoyl, n-C18:1) [periplasm] -> 1,2-Diacyl-sn-glycerol (dioctadec-11-enoyl, n-C18:1) [cytosol]

4. 2-Acyl-sn-glycero-3-phosphoethanolamine (n-C12:0) transporter via facilitated diffusion (periplasm) (2AGPE120tipp)
   2-Acyl-sn-glycero-3-phosphoethanolamine (n-C12:0) [periplasm] -> 2-Acyl-sn-glycero-3-phosphoethanolamine (n-C12:0) [cytosol]

5. 2-Acyl-sn-glycero-3-phosphoethanolamine (n-C14:0) transporter via facilitated diffusion (periplasm) (2AGPE140tipp)
   2-Acyl-sn-glycero-3-phosphoethanolamine (n-C14:0) [periplasm] -> 2-Acyl-sn-glycero-3-phosphoethanolamine (n-C14:0) [cytosol]

6. 2-Acyl-sn-glycero-3-phosphoethanolamine (n-C14:1) transporter via facilitated diffusion (periplasm) (2AGPE141tipp)
   2-Acyl-sn-glycero-3-phosphoethanolamine (n-C14:1) [periplasm] -> 2-Acyl-sn-glycero-3-phosphoethanolamine (n-C14:1) [cytosol]

7. 2-Acyl-sn-glycero-3-phosphoethanolamine (n-C16:0) transporter via facilitated diffusion (periplasm) (2AGPE160tipp)
   2-Acyl-sn-glycero-3-phosphoethanolamine (n-C16:0) [periplasm] -> 2-Acyl-sn-glycero-3-phosphoethanolamine (n-C16:0) [cytosol]

8. 2-Acyl-sn-glycero-3-phosphoethanolamine (n-C16:1) transporter via facilitated diffusion (periplasm) (2AGPE161tipp)
   2-Acyl-sn-glycero-3-phosphoethanolamine (n-C16:1) [periplasm] -> 2-Acyl-sn-glycero-3-phosphoethanolamine (n-C16:1) [cytosol]

9. 2-Acyl-sn-glycero-3-phosphoethanolamine (n-C18:0) transporter via facilitated diffusion (periplasm) (2AGPE180tipp)
   2-Acyl-sn-glycero-3-phosphoethanolamine (n-C18:0) [periplasm] -> 2-Acyl-sn-glycero-3-phosphoethanolamine (n-C18:0) [cytosol]

10. 2-Acyl-sn-glycero-3-phosphoethanolamine (n-C18:1) transporter via facilitated diffusion (periplasm) (2AGPE181tipp)
   2-Acyl-sn-glycero-3-phosphoethanolamine (n-C18:1) [periplasm] -> 2-Acyl-sn-glycero-3-phosphoethanolamine (n-C18:1) [cytosol]

11. 2-Acyl-sn-glycero-3-phosphoglycerol (n-C12:0) transporter via facilitated diffusion (periplasm) (2AGPG120tipp)
   2-Acyl-sn-glycero-3-phosphoglycerol (n-C12:0) [periplasm] -> 2-Acyl-sn-glycero-3-phosphoglycerol (n-C12:0) [cytosol]

12. 2-Acyl-sn-glycero-3-phosphoglycerol (n-C14:0) transporter via facilitated diffusion (periplasm) (2AGPG140tipp)
   2-Acyl-sn-glycero-3-phosphoglycerol (n-C14:0) [periplasm] -> 2-Acyl-sn-glycero-3-phosphoglycerol (n-C14:0) [cytosol]

13. 2-Acyl-sn-glycero-3-phosphoglycerol (n-C14:1) transporter via facilitated diffusion (periplasm) (2AGPG141tipp)
   2-Acyl-sn-glycero-3-phosphoglycerol (n-C14:1) [periplasm] -> 2-Acyl-sn-glycero-3-phosphoglycerol (n-C14:1) [cytosol]

14. 2-Acyl-sn-glycero-3-phosphoglycerol (n-C16:0) transporter via facilitated diffusion (periplasm) (2AGPG160tipp)
   2-Acyl-sn-glycero-3-phosphoglycerol (n-C16:0) [periplasm] -> 2-Acyl-sn-glycero-3-phosphoglycerol (n-C16:0) [cytosol]

15. 2-Acyl-sn-glycero-3-phosphoglycerol (n-C16:1) transporter via facilitated diffusion (periplasm) (2AGPG161tipp)
   2-Acyl-sn-glycero-3-phosphoglycerol (n-C16:1) [periplasm] -> 2-Acyl-sn-glycero-3-phosphoglycerol (n-C16:1) [cytosol]

16. 2-Acyl-sn-glycero-3-phosphoglycerol (n-C18:0) transporter via facilitated diffusion (periplasm) (2AGPG180tipp)
   2-Acyl-sn-glycero-3-phosphoglycerol (n-C18:0) [periplasm] -> 2-Acyl-sn-glycero-3-phosphoglycerol (n-C18:0) [cytosol]

17. 2-Acyl-sn-glycero-3-phosphoglycerol (n-C18:1) transporter via facilitated diffusion (periplasm) (2AGPG181tipp)
   2-Acyl-sn-glycero-3-phosphoglycerol (n-C18:1) [periplasm] -> 2-Acyl-sn-glycero-3-phosphoglycerol (n-C18:1) [cytosol]

18. 3OXOADPt LPAREN pp RPAREN (3OXOADPt_pp)
   H+ [periplasm] + 3-Oxoadipate [periplasm] <-> H+ [cytosol] + 3-Oxoadipate [cytosol]

19. 4 hydroxyphenylacetate transport in via proton symport periplasm (4HOXPACt2pp)
   H+ [periplasm] + 4-Hydroxyphenylacetate [periplasm] -> H+ [cytosol] + 4-Hydroxyphenylacetate [cytosol]

20. Acetaldehyde reversible transport (periplasm) (ACALDtpp)
   Acetaldehyde [periplasm] <-> Acetaldehyde [cytosol]
   Genes: none (spontaneous)

21. L-alanine transport via ABC system (periplasm) (ALAabcpp)
   ATP [cytosol] + H2O [cytosol] + L-Alanine [periplasm] -> ADP [cytosol] + L-Alanine [cytosol] + H+ [cytosol] + Phosphate [cytosol]
   Genes: UYK_RS0116475 and WP_009455823.1 and UYK_RS0109750 and UYK_RS0107655 and UYK_RS0120125

22. L-arginine transport via ABC system (periplasm) (ARGabcpp), EC 3.6.3.21
   ATP [cytosol] + H2O [cytosol] + L-Arginine [periplasm] -> ADP [cytosol] + L-Arginine [cytosol] + H+ [cytosol] + Phosphate [cytosol]
   Genes: (UYK_RS0117485 and UYK_RS0117490) or (UYK_RS0108515 and UYK_RS0108510 and UYK_RS0108505 and UYK_RS0108500)

23. Arsenite transporter via sodium antiport (periplasm) (ASO3t4pp)
   Arsenite [cytosol] + Sodium [periplasm] -> Sodium [cytosol] + Arsenite [periplasm]
   Genes: arsB

24. Arsenite efflux via ATP hydrolysis (periplasm) (ASO3t8pp), EC 3.6.3.16
   Arsenite [cytosol] + ATP [cytosol] + H2O [cytosol] -> ADP [cytosol] + H+ [cytosol] + Phosphate [cytosol] + Arsenite [periplasm]
   Genes: UYK_RS0115830 or UYK_RS0105405

25. L-aspartate transport via ABC system (periplasm) (ASPabcpp), EC 3.6.3.21
   ATP [cytosol] + H2O [cytosol] + L-Aspartate [periplasm] -> ADP [cytosol] + L-Aspartate [cytosol] + H+ [cytosol] + Phosphate [cytosol]
   Genes: UYK_RS0108515 and UYK_RS0108510 and UYK_RS0108505 and UYK_RS0108500

26. Bicarbonate transport via ABC system (periplasm) (BCT1_syn)
   ATP [cytosol] + H2O [cytosol] + Bicarbonate [periplasm] -> ADP [cytosol] + H+ [cytosol] + Bicarbonate [cytosol] + Phosphate [cytosol]
   Genes: UYK_RS0117045 and ntrB and UYK_RS0117055 and UYK_RS0117060

27. Calcium transport via ABC system (periplasm) (CA2abcpp), EC 3.6.3.8
   ATP [cytosol] + H2O [cytosol] + Calcium [periplasm] -> ADP [cytosol] + Calcium [cytosol] + H+ [cytosol] + Phosphate [cytosol]
   Genes: UYK_RS0122165

28. L-Cysteinylglycine (Cys-Gly) transport via ABC system (periplasm) (CGLYabcpp)
   ATP [cytosol] + H2O [cytosol] + Cys-Gly [periplasm] -> ADP [cytosol] + Cys-Gly [cytosol] + H+ [cytosol] + Phosphate [cytosol]

29. CO2 transporter via diffusion (periplasm) (CO2tpp)
   CO2 [periplasm] <-> CO2 [cytosol]
   Genes: none (spontaneous)

30. Copper transport via ABC system (periplasm) (CUabcpp), EC 3.6.3.4
   ATP [cytosol] + H2O [cytosol] + Cu2+ [periplasm] -> ADP [cytosol] + Cu2+ [cytosol] + H+ [cytosol] + Phosphate [cytosol]
   Genes: UYK_RS0107130

31. Ethanol reversible transport via diffusion (periplasm) (ETOHtrpp)
   Ethanol [periplasm] <-> Ethanol [cytosol]
   Genes: none (spontaneous)

32. Iron (II) transport via ABC system (GTP) (periplasm) (FE2Gabcpp)
   GTP [cytosol] + H2O [cytosol] + Fe2+ [periplasm] -> Fe2+ [cytosol] + GDP [cytosol] + H+ [cytosol] + Phosphate [cytosol]
   Genes: era

33. Iron (III) transport via ABC system (GTP) (periplasm) (FE3Gabcpp)
   GTP [cytosol] + H2O [cytosol] + Fe3+ [periplasm] -> Fe3+ [cytosol] + GDP [cytosol] + H+ [cytosol] + Phosphate [cytosol]
   Genes: era

34. Enterochelin transport2 via ABC system periplasm (FEENTER2tpp)
   ATP [cytosol] + Enterochelin [cytosol] + H2O [cytosol] -> ADP [cytosol] + H+ [cytosol] + Phosphate [cytosol] + Enterochelin [periplasm]
   Genes: UYK_RS0115975

35. Formamide transport (FOAMtrpp)
   Formamide [cytosol] <-> Formamide [periplasm]

36. L-glutamine transport via ABC system (periplasm) (GLNabcpp), EC 3.6.3.21
   ATP [cytosol] + H2O [cytosol] + L-Glutamine [periplasm] -> ADP [cytosol] + L-Glutamine [cytosol] + H+ [cytosol] + Phosphate [cytosol]
   Genes: (UYK_RS0117485 and UYK_RS0117490) or (UYK_RS0116475 and WP_009455823.1 and UYK_RS0109750 and UYK_RS0107655 and UYK_RS0120125)

37. L-glutamate transport via ABC system (periplasm) (GLUabcpp), EC 3.6.3.21
   ATP [cytosol] + H2O [cytosol] + L-Glutamate [periplasm] -> ADP [cytosol] + L-Glutamate [cytosol] + H+ [cytosol] + Phosphate [cytosol]
   Genes: UYK_RS0108515 and UYK_RS0108510 and UYK_RS0108505 and UYK_RS0108500

38. Glycerol transport via channel (periplasm) (GLYCtpp)
   Glycerol [cytosol] <-> Glycerol [periplasm]
   Genes: none (spontaneous)

39. Bicarbonate transport (Na/HCO3 cotransport periplasme) (H2CO3_NAt_syn)
   Sodium [periplasm] + Bicarbonate [periplasm] -> Bicarbonate [cytosol] + Sodium [cytosol]
   Genes: UYK_RS0117550 or bicA

40. H2O transport via diffusion (periplasm) (H2Otpp)
   H2O [periplasm] <-> H2O [cytosol]
   Genes: none (spontaneous)

41. Hydrogen transport diffusion (periplasm) (H2tpp)
   H2 [periplasm] <-> H2 [cytosol]
   Genes: none (spontaneous)

42. L-histidine transport via ABC system (periplasm) (HISabcpp), EC 3.6.3.21
   ATP [cytosol] + H2O [cytosol] + L-Histidine [periplasm] -> ADP [cytosol] + H+ [cytosol] + L-Histidine [cytosol] + Phosphate [cytosol]
   Genes: (UYK_RS0117485 and UYK_RS0117490) or (UYK_RS0108515 and UYK_RS0108510 and UYK_RS0108505 and UYK_RS0108500) or (UYK_RS0116475 and WP_009455823.1 and UYK_RS0109750 and UYK_RS0107655 and UYK_RS0120125)

43. L-isoleucine transport via ABC system (periplasm) (ILEabcpp)
   ATP [cytosol] + H2O [cytosol] + L-Isoleucine [periplasm] -> ADP [cytosol] + H+ [cytosol] + L-Isoleucine [cytosol] + Phosphate [cytosol]
   Genes: UYK_RS0108515 and UYK_RS0108510 and UYK_RS0108505 and UYK_RS0108500

44. L-leucine transport via ABC system (periplasm) (LEUabcpp)
   ATP [cytosol] + H2O [cytosol] + L-Leucine [periplasm] -> ADP [cytosol] + H+ [cytosol] + L-Leucine [cytosol] + Phosphate [cytosol]
   Genes: (UYK_RS0108515 and UYK_RS0108510 and UYK_RS0108505 and UYK_RS0108500) or (UYK_RS0116475 and WP_009455823.1 and UYK_RS0109750 and UYK_RS0107655 and UYK_RS0120125)

45. L-lysine transport via ABC system (periplasm) (LYSabcpp), EC 3.6.3.21
   ATP [cytosol] + H2O [cytosol] + L-Lysine [periplasm] -> ADP [cytosol] + H+ [cytosol] + L-Lysine [cytosol] + Phosphate [cytosol]
   Genes: UYK_RS0117485 and UYK_RS0117490

46. Melibiose transport in via symport (periplasm) (MELIBt2pp)
   H+ [periplasm] + Melibiose [periplasm] -> H+ [cytosol] + Melibiose [cytosol]
   Genes: UYK_RS0101645

47. Methanol reversible transport via diffusion (periplasm) (MEOHtrpp)
   Methanol [periplasm] <-> Methanol [cytosol]
   Genes: none (spontaneous)

48. Manganese (Mn+2) transport in via proton symport (periplasm) (MNt2pp)
   H+ [periplasm] + Mn2+ [periplasm] -> H+ [cytosol] + Mn2+ [cytosol]

49. Methanesulfonate transport via ABC system (periplasm) (MSO3abcpp)
   ATP [cytosol] + H2O [cytosol] + Methanesulfonate [periplasm] -> ADP [cytosol] + H+ [cytosol] + Methanesulfonate [cytosol] + Phosphate [cytosol]
   Genes: UYK_RS0105765 and UYK_RS0106100 and UYK_RS0118755

50. Nitrogen exchange, diffusion (periplasm) (N2trpp)
   Nitrogen [periplasm] <-> Nitrogen [cytosol]

51. Ammonium transport out via K+ antiport (periplasm) (NH4t4pp)
   Potassium [cytosol] + Ammonium [periplasm] -> Ammonium [cytosol] + Potassium [periplasm]
   Genes: WP_026086383.1

52. Nitrate transport via ABC system (periplasm) (NO3abcpp), EC 3.6.3.26
   ATP [cytosol] + H2O [cytosol] + Nitrate [periplasm] -> ADP [cytosol] + H+ [cytosol] + Nitrate [cytosol] + Phosphate [cytosol]
   Genes: UYK_RS0116580 and UYK_RS0117055 and UYK_RS0117060

53. Oxalate:Formate antiporter (periplasm) (OXFOt4pp)
   Formate [cytosol] + Oxalate [periplasm] <-> Oxalate [cytosol] + Formate [periplasm]

54. Phosphatidate transport via ABC system (n-C12:0, periplasm) (PA120abcpp)
   ATP [cytosol] + H2O [cytosol] + 1,2-didodecanoyl-sn-glycerol 3-phosphate [cytosol] -> ADP [cytosol] + H+ [cytosol] + Phosphate [cytosol] + 1,2-didodecanoyl-sn-glycerol 3-phosphate [periplasm]
   Genes: UYK_RS0123370 or UYK_RS0105015 or UYK_RS0110745

55. Phosphatidate transport via ABC system (n-C14:0, periplasm) (PA140abcpp)
   ATP [cytosol] + H2O [cytosol] + 1,2-ditetradecanoyl-sn-glycerol 3-phosphate [cytosol] -> ADP [cytosol] + H+ [cytosol] + Phosphate [cytosol] + 1,2-ditetradecanoyl-sn-glycerol 3-phosphate [periplasm]
   Genes: UYK_RS0123370 or UYK_RS0105015 or UYK_RS0110745

56. Phosphatidate transport via ABC system (n-C16:1, periplasm) (PA161abcpp)
   ATP [cytosol] + H2O [cytosol] + 1,2-dihexadec-9-enoyl-sn-glycerol 3-phosphate [cytosol] -> ADP [cytosol] + H+ [cytosol] + Phosphate [cytosol] + 1,2-dihexadec-9-enoyl-sn-glycerol 3-phosphate [periplasm]
   Genes: UYK_RS0123370 or UYK_RS0105015 or UYK_RS0110745

57. Phosphatidate transport via ABC system (n-C18:1, periplasm) (PA181abcpp)
   ATP [cytosol] + H2O [cytosol] + 1,2-dioctadec-11-enoyl-sn-glycerol 3-phosphate [cytosol] -> ADP [cytosol] + H+ [cytosol] + Phosphate [cytosol] + 1,2-dioctadec-11-enoyl-sn-glycerol 3-phosphate [periplasm]
   Genes: UYK_RS0123370 or UYK_RS0105015 or UYK_RS0110745

58. Phenylacetic acid transport via sodium symport MSF (PACt3)
   Sodium [periplasm] + Phenylacetic acid [periplasm] <-> Sodium [cytosol] + Phenylacetic acid [cytosol]

59. Phosphatidylethanolamine transport via ABC system (n-C12:0, periplasm) (PE120abcpp)
   ATP [cytosol] + H2O [cytosol] + Phosphatidylethanolamine (didodecanoyl, n-C12:0) [cytosol] -> ADP [cytosol] + H+ [cytosol] + Phosphate [cytosol] + Phosphatidylethanolamine (didodecanoyl, n-C12:0) [periplasm]
   Genes: UYK_RS0123370 or UYK_RS0105015 or UYK_RS0110745

60. Phosphatidylethanolamine transport via ABC system (n-C14:0, periplasm) (PE140abcpp)
   ATP [cytosol] + H2O [cytosol] + Phosphatidylethanolamine (ditetradecanoyl, n-C14:0) [cytosol] -> ADP [cytosol] + H+ [cytosol] + Phosphate [cytosol] + Phosphatidylethanolamine (ditetradecanoyl, n-C14:0) [periplasm]
   Genes: UYK_RS0123370 or UYK_RS0105015 or UYK_RS0110745

61. Phosphatidylethanolamine transport via ABC system (n-C14:1, periplasm) (PE141abcpp)
   ATP [cytosol] + H2O [cytosol] + Phosphatidylethanolamine (ditetradec-7-enoyl, n-C14:1) [cytosol] -> ADP [cytosol] + H+ [cytosol] + Phosphate [cytosol] + Phosphatidylethanolamine (ditetradec-7-enoyl, n-C14:1) [periplasm]
   Genes: UYK_RS0123370 or UYK_RS0105015 or UYK_RS0110745

62. Phosphatidylethanolamine transport via ABC system (n-C16:0, periplasm) (PE160abcpp)
   ATP [cytosol] + H2O [cytosol] + Phosphatidylethanolamine (dihexadecanoyl, n-C16:0) [cytosol] -> ADP [cytosol] + H+ [cytosol] + Phosphate [cytosol] + Phosphatidylethanolamine (dihexadecanoyl, n-C16:0) [periplasm]
   Genes: UYK_RS0123370 or UYK_RS0105015 or UYK_RS0110745

63. Phosphatidylethanolamine transport via ABC system (n-C16:1, periplasm) (PE161abcpp)
   ATP [cytosol] + H2O [cytosol] + Phosphatidylethanolamine (dihexadec-9enoyl, n-C16:1) [cytosol] -> ADP [cytosol] + H+ [cytosol] + Phosphate [cytosol] + Phosphatidylethanolamine (dihexadec-9enoyl, n-C16:1) [periplasm]
   Genes: UYK_RS0123370 or UYK_RS0105015 or UYK_RS0110745

64. Phosphatidylethanolamine transport via ABC system (n-C18:0, periplasm) (PE180abcpp)
   ATP [cytosol] + H2O [cytosol] + Phosphatidylethanolamine (dioctadecanoyl, n-C18:0) [cytosol] -> ADP [cytosol] + H+ [cytosol] + Phosphate [cytosol] + Phosphatidylethanolamine (dioctadecanoyl, n-C18:0) [periplasm]
   Genes: UYK_RS0123370 or UYK_RS0105015 or UYK_RS0110745

65. Phosphatidylethanolamine transport via ABC system (n-C18:1, periplasm) (PE181abcpp)
   ATP [cytosol] + H2O [cytosol] + Phosphatidylethanolamine (dioctadec-11-enoyl, n-C18:1) [cytosol] -> ADP [cytosol] + H+ [cytosol] + Phosphate [cytosol] + Phosphatidylethanolamine (dioctadec-11-enoyl, n-C18:1) [periplasm]
   Genes: UYK_RS0123370 or UYK_RS0105015 or UYK_RS0110745

66. Phosphatidylglycerol transport via ABC system (n-C12:0, periplasm) (PG120abcpp)
   ATP [cytosol] + H2O [cytosol] + Phosphatidylglycerol (didodecanoyl, n-C12:0) [cytosol] -> ADP [cytosol] + H+ [cytosol] + Phosphate [cytosol] + Phosphatidylglycerol (didodecanoyl, n-C12:0) [periplasm]
   Genes: UYK_RS0123370 or UYK_RS0105015 or UYK_RS0110745

67. Phosphatidylglycerol transport via ABC system (n-C14:0, periplasm) (PG140abcpp)
   ATP [cytosol] + H2O [cytosol] + Phosphatidylglycerol (ditetradecanoyl, n-C14:0) [cytosol] -> ADP [cytosol] + H+ [cytosol] + Phosphate [cytosol] + Phosphatidylglycerol (ditetradecanoyl, n-C14:0) [periplasm]
   Genes: UYK_RS0123370 or UYK_RS0105015 or UYK_RS0110745

68. Phosphatidylglycerol transport via ABC system (n-C14:1, periplasm) (PG141abcpp)
   ATP [cytosol] + H2O [cytosol] + Phosphatidylglycerol (ditetradec-7-enoyl, n-C14:1) [cytosol] -> ADP [cytosol] + H+ [cytosol] + Phosphate [cytosol] + Phosphatidylglycerol (ditetradec-7-enoyl, n-C14:1) [periplasm]
   Genes: UYK_RS0123370 or UYK_RS0105015 or UYK_RS0110745

69. Phosphatidylglycerol transport via ABC system (n-C16:0, periplasm) (PG160abcpp)
   ATP [cytosol] + H2O [cytosol] + Phosphatidylglycerol (dihexadecanoyl, n-C16:0) [cytosol] -> ADP [cytosol] + H+ [cytosol] + Phosphate [cytosol] + Phosphatidylglycerol (dihexadecanoyl, n-C16:0) [periplasm]
   Genes: UYK_RS0123370 or UYK_RS0105015 or UYK_RS0110745

70. Phosphatidylglycerol transport via ABC system (n-C16:1, periplasm) (PG161abcpp)
   ATP [cytosol] + H2O [cytosol] + Phosphatidylglycerol (dihexadec-9-enoyl, n-C16:1) [cytosol] -> ADP [cytosol] + H+ [cytosol] + Phosphate [cytosol] + Phosphatidylglycerol (dihexadec-9-enoyl, n-C16:1) [periplasm]
   Genes: UYK_RS0123370 or UYK_RS0105015 or UYK_RS0110745

71. Phosphatidylglycerol transport via ABC system (n-C18:0, periplasm) (PG180abcpp)
   ATP [cytosol] + H2O [cytosol] + Phosphatidylglycerol (dioctadecanoyl, n-C18:0) [cytosol] -> ADP [cytosol] + H+ [cytosol] + Phosphate [cytosol] + Phosphatidylglycerol (dioctadecanoyl, n-C18:0) [periplasm]
   Genes: UYK_RS0123370 or UYK_RS0105015 or UYK_RS0110745

72. Phosphatidylglycerol transport via ABC system (n-C18:1, periplasm) (PG181abcpp)
   ATP [cytosol] + H2O [cytosol] + Phosphatidylglycerol (dioctadec-11-enoyl, n-C18:1) [cytosol] -> ADP [cytosol] + H+ [cytosol] + Phosphate [cytosol] + Phosphatidylglycerol (dioctadec-11-enoyl, n-C18:1) [periplasm]
   Genes: UYK_RS0123370 or UYK_RS0105015 or UYK_RS0110745

73. Phosphatidylglycerophosphate transport via ABC system (n-C16:0, periplasm) (PGP160abcpp)
   ATP [cytosol] + H2O [cytosol] + Phosphatidylglycerophosphate (dihexadecanoyl, n-C16:0) [cytosol] -> ADP [cytosol] + H+ [cytosol] + Phosphate [cytosol] + Phosphatidylglycerophosphate (dihexadecanoyl, n-C16:0) [periplasm]
   Genes: UYK_RS0123370 or UYK_RS0105015 or UYK_RS0110745

74. Phosphatidylglycerophosphate transport via ABC system (n-C16:1, periplasm) (PGP161abcpp)
   ATP [cytosol] + H2O [cytosol] + Phosphatidylglycerophosphate (dihexadec-9-enoyl, n-C16:1) [cytosol] -> ADP [cytosol] + H+ [cytosol] + Phosphate [cytosol] + Phosphatidylglycerophosphate (dihexadec-9-enoyl, n-C16:1) [periplasm]
   Genes: UYK_RS0123370 or UYK_RS0105015 or UYK_RS0110745

75. Phosphatidylglycerophosphate transport via ABC system (n-C18:0, periplasm) (PGP180abcpp)
   ATP [cytosol] + H2O [cytosol] + Phosphatidylglycerophosphate (dioctadecanoyl, n-C18:0) [cytosol] -> ADP [cytosol] + H+ [cytosol] + Phosphate [cytosol] + Phosphatidylglycerophosphate (dioctadecanoyl, n-C18:0) [periplasm]
   Genes: UYK_RS0123370 or UYK_RS0105015 or UYK_RS0110745

76. Phosphatidylglycerophosphate transport via ABC system (n-C18:1, periplasm) (PGP181abcpp)
   ATP [cytosol] + H2O [cytosol] + Phosphatidylglycerophosphate (dioctadec-11-enoyl, n-C18:1) [cytosol] -> ADP [cytosol] + H+ [cytosol] + Phosphate [cytosol] + Phosphatidylglycerophosphate (dioctadec-11-enoyl, n-C18:1) [periplasm]
   Genes: UYK_RS0123370 or UYK_RS0105015 or UYK_RS0110745

77. L-proline transport via ABC system (periplasm) (PROabcpp)
   ATP [cytosol] + H2O [cytosol] + L-Proline [periplasm] -> ADP [cytosol] + H+ [cytosol] + Phosphate [cytosol] + L-Proline [cytosol]
   Genes: (UYK_RS0108515 and UYK_RS0108510 and UYK_RS0108505 and UYK_RS0108500) or (UYK_RS0116475 and WP_009455823.1 and UYK_RS0109750 and UYK_RS0107655 and UYK_RS0120125)

78. L-proline reversible transport via proton symport (periplasm) (PROt2rpp)
   H+ [periplasm] + L-Proline [periplasm] <-> H+ [cytosol] + L-Proline [cytosol]

79. Putrescine transport via ABC system (periplasm) (PTRCabcpp), EC 3.6.3.31
   ATP [cytosol] + H2O [cytosol] + Putrescine [periplasm] -> ADP [cytosol] + H+ [cytosol] + Phosphate [cytosol] + Putrescine [cytosol]
   Genes: UYK_RS0104920 and WP_016871475.1 and UYK_RS0123555 and UYK_RS0123565

80. Pyridoxamine import (PYDAMtpp)
   Pyridoxamine [periplasm] -> Pyridoxamine [cytosol]

81. D-ribose transport via ABC system (periplasm) (RIBabcpp), EC 3.6.3.17
   ATP [cytosol] + H2O [cytosol] + D-Ribose [periplasm] -> ADP [cytosol] + H+ [cytosol] + Phosphate [cytosol] + D-Ribose [cytosol]
   Genes: UYK_RS0108755

82. Salmochelin S4 transport via ABC system periplasm (SALCHS4abcpp)
   ATP [cytosol] + H2O [cytosol] + Salmochelin-S4 [cytosol] -> ADP [cytosol] + H+ [cytosol] + Phosphate [cytosol] + Salmochelin-S4 [periplasm]
   Genes: UYK_RS0115975

83. D Tartrate facilitated transport periplasm (TARTRDtpp)
   D-tartrate [periplasm] <-> D-tartrate [cytosol]

84. Taurine transport via ABC system (periplasm) (TAURabcpp), EC 3.6.3.36
   ATP [cytosol] + H2O [cytosol] + Taurine [periplasm] -> ADP [cytosol] + H+ [cytosol] + Phosphate [cytosol] + Taurine [cytosol]
   Genes: UYK_RS0105765 and UYK_RS0106100 and UYK_RS0118755

85. UHBZ1t LPAREN pp RPAREN (UHBZ1t_pp)
   H+ [periplasm] + 4-Hydroxybenzoate [periplasm] <-> 4-Hydroxybenzoate [cytosol] + H+ [cytosol]

86. Urea transport via facilitate diffusion (periplasm) (UREAtpp)
   Urea [periplasm] <-> Urea [cytosol]

87. L-valine transport via ABC system (periplasm) (VALabcpp)
   ATP [cytosol] + H2O [cytosol] + L-Valine [periplasm] -> ADP [cytosol] + H+ [cytosol] + Phosphate [cytosol] + L-Valine [cytosol]
   Genes: UYK_RS0108515 and UYK_RS0108510 and UYK_RS0108505 and UYK_RS0108500

88. Arsenate reversible transport via symport (periplasm) (ASO4rt2rpp)
   H+ [periplasm] + Arsenate [periplasm] <-> Arsenate [cytosol] + H+ [cytosol]

89. Arsenate transporter via sodium antiport (periplasm) (ASO4t4pp)
   Arsenate [cytosol] + Sodium [periplasm] -> Sodium [cytosol] + Arsenate [periplasm]
   Genes: arsB

90. Indole transport via proton symport, irreversible (periplasm) (INDOLEt2pp)
   H+ [cytosol] + Indole [cytosol] -> H+ [periplasm] + Indole [periplasm]
   Genes: UYK_RS0122540 or UYK_RS0122015 or UYK_RS0122985 or (UYK_RS0122020 and UYK_RS0122015)

91. Indole transport via proton symport, reversible (periplasm) (INDOLEt2rpp)
   H+ [periplasm] + Indole [periplasm] <-> H+ [cytosol] + Indole [cytosol]